A KEGG organism pathway
Organism: Paracoccus pantotrophus (Prokaryotes > Bacteria > Alphaproteobacteria > Paracoccus)
Projected from a reference pathway through KEGG orthologs, so not all of it need apply to this organism.

Reaction sequence 1
(1) Acetyl-[acyl-carrier protein] + Malonyl-[acyl-carrier protein] => Acetoacetyl-[acp]. Acetyl-[acyl-carrier protein] + Malonyl-[acyl-carrier protein] <=> Acetoacetyl-[acp] + CO2 + Acyl-carrier protein (R04355, EC 2.3.1.179, 2.3.1.41). Catalysed by 3-oxoacyl-[acyl-carrier-protein] synthase I: fabB (ESD82_00470), ESD82_19415; 3-oxoacyl-[acyl-carrier-protein] synthase II: fabF (ESD82_00100).
(2) Acetoacetyl-[acp] <=> (3R)-3-Hydroxybutanoyl-[acyl-carrier protein]. (3R)-3-Hydroxybutanoyl-[acyl-carrier protein] + NADP+ <=> Acetoacetyl-[acp] + NADPH + H+ (R04533, EC 1.1.1.100). Catalysed by 3-oxoacyl-[acyl-carrier protein] reductase: ESD82_04360, ESD82_08870, ESD82_10395, fabG (ESD82_15590), ESD82_19075.
(3) (3R)-3-Hydroxybutanoyl-[acyl-carrier protein] <=> But-2-enoyl-[acyl-carrier protein]. (3R)-3-Hydroxybutanoyl-[acyl-carrier protein] <=> But-2-enoyl-[acyl-carrier protein] + H2O (R04428, EC 4.2.1.59). Catalysed by 3-hydroxyacyl-[acyl-carrier protein] dehydratase / trans-2-decenoyl-[acyl-carrier protein] isomerase: fabA (ESD82_00475); 3-hydroxyacyl-[acyl-carrier-protein] dehydratase: fabZ (ESD82_06250).
(4) But-2-enoyl-[acyl-carrier protein] <=> Butyryl-[acp]. Butyryl-[acp] + NAD+ <=> But-2-enoyl-[acyl-carrier protein] + NADH + H+ (R04429, EC 1.3.1.9). Catalysed by enoyl-[acyl-carrier protein] reductase I: ESD82_00465, fabI (ESD82_13450). Alternatively: Butyryl-[acp] + NADP+ <=> But-2-enoyl-[acyl-carrier protein] + NADPH + H+ (R04430, EC 1.3.1.10). Catalysed by enoyl-[acyl-carrier protein] reductase I: ESD82_00465, fabI.
(5) Butyryl-[acp] + Malonyl-[acyl-carrier protein] => 3-Oxohexanoyl-[acp]. Butyryl-[acp] + Malonyl-[acyl-carrier protein] <=> 3-Oxohexanoyl-[acp] + CO2 + Acyl-carrier protein (R04952, EC 2.3.1.179, 2.3.1.41). Catalysed by 3-oxoacyl-[acyl-carrier-protein] synthase I: fabB, ESD82_19415; 3-oxoacyl-[acyl-carrier-protein] synthase II: fabF.
(6) 3-Oxohexanoyl-[acp] <=> (3R)-3-Hydroxyhexanoyl-[acyl-carrier protein]. (3R)-3-Hydroxyhexanoyl-[acyl-carrier protein] + NADP+ <=> 3-Oxohexanoyl-[acp] + NADPH + H+ (R04953, EC 1.1.1.100). Catalysed by 3-oxoacyl-[acyl-carrier protein] reductase: ESD82_04360, ESD82_08870, ESD82_10395, fabG, ESD82_19075.
(7) (3R)-3-Hydroxyhexanoyl-[acyl-carrier protein] <=> trans-Hex-2-enoyl-[acp]. (3R)-3-Hydroxyhexanoyl-[acyl-carrier protein] <=> trans-Hex-2-enoyl-[acp] + H2O (R04954, EC 4.2.1.59). Catalysed by 3-hydroxyacyl-[acyl-carrier protein] dehydratase / trans-2-decenoyl-[acyl-carrier protein] isomerase: fabA; 3-hydroxyacyl-[acyl-carrier-protein] dehydratase: fabZ.
(8) trans-Hex-2-enoyl-[acp] <=> Hexanoyl-[acp]. Hexanoyl-[acp] + NAD+ <=> trans-Hex-2-enoyl-[acp] + NADH + H+ (R04955, EC 1.3.1.9). Catalysed by enoyl-[acyl-carrier protein] reductase I: ESD82_00465, fabI. Alternatively: Hexanoyl-[acp] + NADP+ <=> trans-Hex-2-enoyl-[acp] + NADPH + H+ (R04956, EC 1.3.1.10). Catalysed by enoyl-[acyl-carrier protein] reductase I: ESD82_00465, fabI.
(9) Hexanoyl-[acp] + Malonyl-[acyl-carrier protein] => 3-Oxooctanoyl-[acp]. Hexanoyl-[acp] + Malonyl-[acyl-carrier protein] <=> 3-Oxooctanoyl-[acp] + CO2 + Acyl-carrier protein (R04957, EC 2.3.1.179, 2.3.1.41). Catalysed by 3-oxoacyl-[acyl-carrier-protein] synthase I: fabB, ESD82_19415; 3-oxoacyl-[acyl-carrier-protein] synthase II: fabF.
(10) 3-Oxooctanoyl-[acp] <=> (3R)-3-Hydroxyoctanoyl-[acyl-carrier protein]. (3R)-3-Hydroxyoctanoyl-[acyl-carrier protein] + NADP+ <=> 3-Oxooctanoyl-[acp] + NADPH + H+ (R04536, EC 1.1.1.100). Catalysed by 3-oxoacyl-[acyl-carrier protein] reductase: ESD82_04360, ESD82_08870, ESD82_10395, fabG, ESD82_19075.
(11) (3R)-3-Hydroxyoctanoyl-[acyl-carrier protein] <=> trans-Oct-2-enoyl-[acp]. (3R)-3-Hydroxyoctanoyl-[acyl-carrier protein] <=> trans-Oct-2-enoyl-[acp] + H2O (R04537, EC 4.2.1.59). Catalysed by 3-hydroxyacyl-[acyl-carrier protein] dehydratase / trans-2-decenoyl-[acyl-carrier protein] isomerase: fabA; 3-hydroxyacyl-[acyl-carrier-protein] dehydratase: fabZ.
(12) trans-Oct-2-enoyl-[acp] <=> Octanoyl-[acp]. Octanoyl-[acp] + NAD+ <=> trans-Oct-2-enoyl-[acp] + NADH + H+ (R04958, EC 1.3.1.9). Catalysed by enoyl-[acyl-carrier protein] reductase I: ESD82_00465, fabI. Alternatively: Octanoyl-[acp] + NADP+ <=> trans-Oct-2-enoyl-[acp] + NADPH + H+ (R04959, EC 1.3.1.10). Catalysed by enoyl-[acyl-carrier protein] reductase I: ESD82_00465, fabI.
(13) Octanoyl-[acp] + Malonyl-[acyl-carrier protein] => 3-Oxodecanoyl-[acp]. Octanoyl-[acp] + Malonyl-[acyl-carrier protein] <=> 3-Oxodecanoyl-[acp] + CO2 + Acyl-carrier protein (R04960, EC 2.3.1.179, 2.3.1.41). Catalysed by 3-oxoacyl-[acyl-carrier-protein] synthase I: fabB, ESD82_19415; 3-oxoacyl-[acyl-carrier-protein] synthase II: fabF.
(14) 3-Oxodecanoyl-[acp] <=> (3R)-3-Hydroxydecanoyl-[acyl-carrier protein]. (3R)-3-Hydroxydecanoyl-[acyl-carrier protein] + NADP+ <=> 3-Oxodecanoyl-[acp] + NADPH (R04534, EC 1.1.1.100). Catalysed by 3-oxoacyl-[acyl-carrier protein] reductase: ESD82_04360, ESD82_08870, ESD82_10395, fabG, ESD82_19075.
(15) (3R)-3-Hydroxydecanoyl-[acyl-carrier protein] <=> trans-Dec-2-enoyl-[acp]. (3R)-3-Hydroxydecanoyl-[acyl-carrier protein] <=> trans-Dec-2-enoyl-[acp] + H2O (R04535, EC 4.2.1.59). Catalysed by 3-hydroxyacyl-[acyl-carrier protein] dehydratase / trans-2-decenoyl-[acyl-carrier protein] isomerase: fabA; 3-hydroxyacyl-[acyl-carrier-protein] dehydratase: fabZ.
(16) trans-Dec-2-enoyl-[acp] <=> Decanoyl-[acp]. Decanoyl-[acp] + NAD+ <=> trans-Dec-2-enoyl-[acp] + NADH + H+ (R04961, EC 1.3.1.9). Catalysed by enoyl-[acyl-carrier protein] reductase I: ESD82_00465, fabI. Alternatively: Decanoyl-[acp] + NADP+ <=> trans-Dec-2-enoyl-[acp] + NADPH + H+ (R04962, EC 1.3.1.10). Catalysed by enoyl-[acyl-carrier protein] reductase I: ESD82_00465, fabI.
(17) Decanoyl-[acp] + Malonyl-[acyl-carrier protein] => 3-Oxododecanoyl-[acp]. Decanoyl-[acp] + Malonyl-[acyl-carrier protein] <=> 3-Oxododecanoyl-[acp] + CO2 + Acyl-carrier protein (R04963, EC 2.3.1.179, 2.3.1.41). Catalysed by 3-oxoacyl-[acyl-carrier-protein] synthase I: fabB, ESD82_19415; 3-oxoacyl-[acyl-carrier-protein] synthase II: fabF.
(18) 3-Oxododecanoyl-[acp] <=> (3R)-3-Hydroxydodecanoyl-[acyl-carrier protein]. (3R)-3-Hydroxydodecanoyl-[acyl-carrier protein] + NADP+ <=> 3-Oxododecanoyl-[acp] + NADPH + H+ (R04964, EC 1.1.1.100). Catalysed by 3-oxoacyl-[acyl-carrier protein] reductase: ESD82_04360, ESD82_08870, ESD82_10395, fabG, ESD82_19075.
(19) (3R)-3-Hydroxydodecanoyl-[acyl-carrier protein] <=> trans-Dodec-2-enoyl-[acp]. (3R)-3-Hydroxydodecanoyl-[acyl-carrier protein] <=> trans-Dodec-2-enoyl-[acp] + H2O (R04965, EC 4.2.1.59). Catalysed by 3-hydroxyacyl-[acyl-carrier protein] dehydratase / trans-2-decenoyl-[acyl-carrier protein] isomerase: fabA; 3-hydroxyacyl-[acyl-carrier-protein] dehydratase: fabZ.
(20) trans-Dodec-2-enoyl-[acp] <=> Dodecanoyl-[acyl-carrier protein]. Dodecanoyl-[acyl-carrier protein] + NAD+ <=> trans-Dodec-2-enoyl-[acp] + NADH + H+ (R04724, EC 1.3.1.9). Catalysed by enoyl-[acyl-carrier protein] reductase I: ESD82_00465, fabI. Alternatively: Dodecanoyl-[acyl-carrier protein] + NADP+ <=> trans-Dodec-2-enoyl-[acp] + NADPH + H+ (R04725, EC 1.3.1.10). Catalysed by enoyl-[acyl-carrier protein] reductase I: ESD82_00465, fabI.
(21) Dodecanoyl-[acyl-carrier protein] + Malonyl-[acyl-carrier protein] => 3-Oxotetradecanoyl-[acp]. Dodecanoyl-[acyl-carrier protein] + Malonyl-[acyl-carrier protein] <=> 3-Oxotetradecanoyl-[acp] + CO2 + Acyl-carrier protein (R04726, EC 2.3.1.179, 2.3.1.41). Catalysed by 3-oxoacyl-[acyl-carrier-protein] synthase I: fabB, ESD82_19415; 3-oxoacyl-[acyl-carrier-protein] synthase II: fabF.
(22) 3-Oxotetradecanoyl-[acp] <=> (3R)-3-Hydroxytetradecanoyl-[acyl-carrier protein]. (3R)-3-Hydroxytetradecanoyl-[acyl-carrier protein] + NADP+ <=> 3-Oxotetradecanoyl-[acp] + NADPH + H+ (R04566, EC 1.1.1.100). Catalysed by 3-oxoacyl-[acyl-carrier protein] reductase: ESD82_04360, ESD82_08870, ESD82_10395, fabG, ESD82_19075.
(23) (3R)-3-Hydroxytetradecanoyl-[acyl-carrier protein] <=> trans-Tetradec-2-enoyl-[acp]. (3R)-3-Hydroxytetradecanoyl-[acyl-carrier protein] <=> trans-Tetradec-2-enoyl-[acp] + H2O (R04568, EC 4.2.1.59). Catalysed by 3-hydroxyacyl-[acyl-carrier protein] dehydratase / trans-2-decenoyl-[acyl-carrier protein] isomerase: fabA; 3-hydroxyacyl-[acyl-carrier-protein] dehydratase: fabZ.
(24) trans-Tetradec-2-enoyl-[acp] <=> Tetradecanoyl-[acp]. Tetradecanoyl-[acp] + NAD+ <=> trans-Tetradec-2-enoyl-[acp] + NADH + H+ (R04966, EC 1.3.1.9). Catalysed by enoyl-[acyl-carrier protein] reductase I: ESD82_00465, fabI. Alternatively: Tetradecanoyl-[acp] + NADP+ <=> trans-Tetradec-2-enoyl-[acp] + NADPH + H+ (R04967, EC 1.3.1.10). Catalysed by enoyl-[acyl-carrier protein] reductase I: ESD82_00465, fabI.
(25) Tetradecanoyl-[acp] + Malonyl-[acyl-carrier protein] => 3-Oxohexadecanoyl-[acp]. Tetradecanoyl-[acp] + Malonyl-[acyl-carrier protein] <=> 3-Oxohexadecanoyl-[acp] + CO2 + Acyl-carrier protein (R04968, EC 2.3.1.179, 2.3.1.41). Catalysed by 3-oxoacyl-[acyl-carrier-protein] synthase I: fabB, ESD82_19415; 3-oxoacyl-[acyl-carrier-protein] synthase II: fabF.
(26) 3-Oxohexadecanoyl-[acp] <=> (3R)-3-Hydroxypalmitoyl-[acyl-carrier protein]. (3R)-3-Hydroxypalmitoyl-[acyl-carrier protein] + NADP+ <=> 3-Oxohexadecanoyl-[acp] + NADPH + H+ (R04543, EC 1.1.1.100). Catalysed by 3-oxoacyl-[acyl-carrier protein] reductase: ESD82_04360, ESD82_08870, ESD82_10395, fabG, ESD82_19075.
(27) (3R)-3-Hydroxypalmitoyl-[acyl-carrier protein] <=> trans-Hexadec-2-enoyl-[acp]. (3R)-3-Hydroxypalmitoyl-[acyl-carrier protein] <=> trans-Hexadec-2-enoyl-[acp] + H2O (R04544, EC 4.2.1.59). Catalysed by 3-hydroxyacyl-[acyl-carrier protein] dehydratase / trans-2-decenoyl-[acyl-carrier protein] isomerase: fabA; 3-hydroxyacyl-[acyl-carrier-protein] dehydratase: fabZ.
(28) trans-Hexadec-2-enoyl-[acp] <=> Hexadecanoyl-[acp]. Hexadecanoyl-[acp] + NAD+ <=> trans-Hexadec-2-enoyl-[acp] + NADH + H+ (R04969, EC 1.3.1.9). Catalysed by enoyl-[acyl-carrier protein] reductase I: ESD82_00465, fabI. Alternatively: Hexadecanoyl-[acp] + NADP+ <=> trans-Hexadec-2-enoyl-[acp] + NADPH + H+ (R04970, EC 1.3.1.10). Catalysed by enoyl-[acyl-carrier protein] reductase I: ESD82_00465, fabI.

Reaction sequence 2 (genes listed for only part of it)
(1) Acetyl-CoA <=> Malonyl-CoA. ATP + Acetyl-CoA + HCO3- <=> ADP + Orthophosphate + Malonyl-CoA (R00742, EC 6.4.1.2). Catalysed by acetyl-CoA carboxylase, biotin carboxylase subunit: accC (ESD82_04445), accC (ESD82_20475); acetyl-CoA carboxylase carboxyl transferase subunit alpha: ESD82_18945; acetyl-CoA carboxylase carboxyl transferase subunit beta: ESD82_14015; acetyl-CoA carboxylase biotin carboxyl carrier protein: accB (ESD82_04450).
(2) Malonyl-CoA => Malonyl-[acyl-carrier protein]. Malonyl-CoA + Acyl-carrier protein <=> CoA + Malonyl-[acyl-carrier protein] (R01626, EC 2.3.1.39). Catalysed by [acyl-carrier-protein] S-malonyltransferase: fabD (ESD82_15595).
(3) From the substrate of step 1: Acetyl-CoA => Acetyl-[acyl-carrier protein]. Reaction R01624. No gene is listed for this step.
(4) Acetyl-[acyl-carrier protein] + Malonyl-[acyl-carrier protein] => Acetoacetyl-[acp]. Reaction R04355 (fabB, ESD82_19415, fabF), as in step 1 of reaction sequence 1.
* Alternative to steps 3-4: Acetyl-CoA + Malonyl-[acyl-carrier protein] => Acetoacetyl-[acp]. Acetyl-CoA + Malonyl-[acyl-carrier protein] <=> Acetoacetyl-[acp] + CoA + CO2 (R10707, EC 2.3.1.180). Catalysed by 3-oxoacyl-[acyl-carrier-protein] synthase III: ESD82_05585.

Further reactions
* Hexadecanoic acid => Palmitoyl-CoA. ATP + Hexadecanoic acid + CoA <=> AMP + Palmitoyl-CoA + Diphosphate (R01280, EC 6.2.1.3). Catalysed by long-chain-fatty-acid---CoA ligase: ESD82_21090.
* Acyl-[acyl-carrier protein] + Malonyl-[acyl-carrier protein] => 3-Oxoacyl-[acyl-carrier protein]. Acyl-[acyl-carrier protein] + Malonyl-[acyl-carrier protein] <=> 3-Oxoacyl-[acyl-carrier protein] + CO2 + Acyl-carrier protein (R02768, EC 2.3.1.179, 2.3.1.41). Catalysed by 3-oxoacyl-[acyl-carrier-protein] synthase I: fabB, ESD82_19415; 3-oxoacyl-[acyl-carrier-protein] synthase II: fabF.
* 3-Oxoacyl-[acyl-carrier protein] <=> (3R)-3-Hydroxyacyl-[acyl-carrier protein]. (3R)-3-Hydroxyacyl-[acyl-carrier protein] + NADP+ <=> 3-Oxoacyl-[acyl-carrier protein] + NADPH + H+ (R02767, EC 1.1.1.100). Catalysed by 3-oxoacyl-[acyl-carrier protein] reductase: ESD82_04360, ESD82_08870, ESD82_10395, fabG, ESD82_19075.
* (3R)-3-Hydroxyacyl-[acyl-carrier protein] <=> trans-2,3-Dehydroacyl-[acyl-carrier protein]. (3R)-3-Hydroxyacyl-[acyl-carrier protein] <=> trans-2,3-Dehydroacyl-[acyl-carrier protein] + H2O (R10208, EC 4.2.1.59). Catalysed by 3-hydroxyacyl-[acyl-carrier protein] dehydratase / trans-2-decenoyl-[acyl-carrier protein] isomerase: fabA; 3-hydroxyacyl-[acyl-carrier-protein] dehydratase: fabZ.
* trans-2,3-Dehydroacyl-[acyl-carrier protein] <=> Acyl-[acyl-carrier protein]. Acyl-[acyl-carrier protein] + NAD+ <=> trans-2,3-Dehydroacyl-[acyl-carrier protein] + NADH + H+ (R01403, EC 1.3.1.9). Catalysed by enoyl-[acyl-carrier protein] reductase I: ESD82_00465, fabI.
* trans-2,3-Dehydroacyl-[acyl-carrier protein] <=> Acyl-[acyl-carrier protein]. Acyl-[acyl-carrier protein] + NADP+ <=> trans-2,3-Dehydroacyl-[acyl-carrier protein] + NADPH + H+ (R01404, EC 1.3.1.10). Catalysed by enoyl-[acyl-carrier protein] reductase I: ESD82_00465, fabI.
* Hexadecanoyl-[acp] + Malonyl-[acyl-carrier protein] => 3-Oxostearoyl-[acp]. Hexadecanoyl-[acp] + Malonyl-[acyl-carrier protein] <=> 3-Oxostearoyl-[acp] + Acyl-carrier protein + CO2 (R07762, EC 2.3.1.179, 2.3.1.41). Catalysed by 3-oxoacyl-[acyl-carrier-protein] synthase I: fabB, ESD82_19415; 3-oxoacyl-[acyl-carrier-protein] synthase II: fabF.
* 3-Oxostearoyl-[acp] <=> (3R)-3-Hydroxyoctadecanoyl-[acyl-carrier protein]. 3-Oxostearoyl-[acp] + NADPH + H+ <=> (3R)-3-Hydroxyoctadecanoyl-[acyl-carrier protein] + NADP+ (R07763, EC 1.1.1.100). Catalysed by 3-oxoacyl-[acyl-carrier protein] reductase: ESD82_04360, ESD82_08870, ESD82_10395, fabG, ESD82_19075.
* (3R)-3-Hydroxyoctadecanoyl-[acyl-carrier protein] <=> (2E)-Octadecenoyl-[acp]. (3R)-3-Hydroxyoctadecanoyl-[acyl-carrier protein] <=> (2E)-Octadecenoyl-[acp] + H2O (R07764, EC 2.3.1.-, 4.2.1.-). Catalysed by 3-hydroxyacyl-[acyl-carrier-protein] dehydratase: fabZ.
* (2E)-Octadecenoyl-[acp] <=> Octadecanoyl-[acyl-carrier protein]. (2E)-Octadecenoyl-[acp] + NADH + H+ <=> Octadecanoyl-[acyl-carrier protein] + NAD+ (R07765, EC 1.3.1.9). Catalysed by enoyl-[acyl-carrier protein] reductase I: ESD82_00465, fabI.
* trans-Dec-2-enoyl-[acp] <=> cis-Dec-3-enoyl-[acp] (R07639, EC 5.3.3.14). Catalysed by 3-hydroxyacyl-[acyl-carrier protein] dehydratase / trans-2-decenoyl-[acyl-carrier protein] isomerase: fabA.
* Long-chain fatty acid => Long-chain acyl-CoA. ATP + Long-chain fatty acid + CoA <=> AMP + Diphosphate + Long-chain acyl-CoA (R00390, EC 6.2.1.3). Catalysed by long-chain-fatty-acid---CoA ligase: ESD82_21090.

This pathway is Fatty acid biosynthesis - Paracoccus pantotrophus.
KEGG pathway ppan00061
Class: Metabolism > Lipid metabolism

Modules complete in this genome
* beta-Oxidation, acyl-CoA synthesis (M00086)
* Fatty acid biosynthesis, initiation (M00082)
* Fatty acid biosynthesis, elongation (M00083)
